L-phenylalanine biosynthesis in Flagellimonas hadalis

Class: Amino-acid biosynthesis. Proteins placed by automatic annotation (unreviewed entries).

Sub-pathway: phenylpyruvate from prephenate
Step 1 of 1: prephenate dehydratase (EC 4.2.1.51). Genes: FOT42_006485 (A0A5N5ISJ8)
  prephenate + H(+) = 3-phenylpyruvate + CO2 + H2O [RHEA:21648]
